# Xylene degradation - Neisseria wadsworthii
KEGG pathway nwd00622
Organism: Neisseria wadsworthii (Prokaryotes > Bacteria > Betaproteobacteria > Neisseria)
Derived from the reference map by orthology, which does not show that the pathway is active here.
Class: Metabolism > Xenobiotics biodegradation and metabolism

## Catechol meta-cleavage, catechol => acetyl-CoA / 4-methylcatechol => propanoyl-CoA (module M00569, complete in this genome)
Step 1: Catechol => 2-Hydroxymuconate semialdehyde. Catechol + Oxygen <=> 2-Hydroxymuconate semialdehyde (R00816, EC 1.13.11.2). Catalysed by catechol 2,3-dioxygenase: H3L96_04755.
Step 2: 2-Hydroxymuconate semialdehyde => 2-Hydroxymuconate. 2-Hydroxymuconate semialdehyde + NAD+ + H2O <=> 2-Hydroxymuconate + NADH + H+ (R02762, EC 1.2.1.85). Catalysed by aminomuconate-semialdehyde/2-hydroxymuconate-6-semialdehyde dehydrogenase: H3L96_04750.
Step 3: 2-Hydroxymuconate <=> gamma-Oxalocrotonate (R03966, EC 5.3.2.6). Catalysed by 4-oxalocrotonate tautomerase: H3L96_04765.
Step 4: gamma-Oxalocrotonate => 2-Hydroxy-2,4-pentadienoate. gamma-Oxalocrotonate <=> 2-Hydroxy-2,4-pentadienoate + CO2 (R02602, EC 4.1.1.77). Catalysed by 2-oxo-3-hexenedioate decarboxylase: dmpH (H3L96_04770).
Step 5: 2-Hydroxy-2,4-pentadienoate => 4-Hydroxy-2-oxopentanoate. 2-Hydroxy-2,4-pentadienoate + H2O <=> 4-Hydroxy-2-oxopentanoate (R02601, EC 4.2.1.80). Catalysed by 2-oxopent-4-enoate/cis-2-oxohex-4-enoate hydratase: dmpE (H3L96_04745).
Step 6: 4-Hydroxy-2-oxopentanoate => Pyruvate + Acetaldehyde. Acetaldehyde + Pyruvate <=> 4-Hydroxy-2-oxopentanoate (R00750, EC 4.1.3.39). Catalysed by 4-hydroxy-2-oxovalerate/4-hydroxy-2-oxohexanoate aldolase: dmpG (H3L96_04775).
Step 7: Acetaldehyde <=> Acetyl-CoA. Acetaldehyde + CoA + NAD+ <=> Acetyl-CoA + NADH + H+ (R00228, EC 1.2.1.10). Catalysed by acetaldehyde/propanal dehydrogenase: H3L96_04780.
Step 8: New starting compound: 4-Methylcatechol => 2-Hydroxy-5-methyl-cis,cis-muconic semialdehyde. 4-Methylcatechol + Oxygen <=> 2-Hydroxy-5-methyl-cis,cis-muconic semialdehyde (R05295, EC 1.13.11.2). Catalysed by catechol 2,3-dioxygenase: H3L96_04755.
Step 9: 2-Hydroxy-5-methyl-cis,cis-muconic semialdehyde => 2-Hydroxy-5-methyl-cis,cis-muconate. 2-Hydroxy-5-methyl-cis,cis-muconic semialdehyde + NAD+ + H2O <=> 2-Hydroxy-5-methyl-cis,cis-muconate + NADH + H+ (R05353, EC 1.2.1.85). Catalysed by aminomuconate-semialdehyde/2-hydroxymuconate-6-semialdehyde dehydrogenase: H3L96_04750.
Step 10: 2-Hydroxy-5-methyl-cis,cis-muconate <=> 2-Oxo-5-methyl-cis-muconate (R05389, EC 5.3.2.6). Catalysed by 4-oxalocrotonate tautomerase: H3L96_04765.
Step 11: 2-Oxo-5-methyl-cis-muconate => 2-Hydroxy-cis-hex-2,4-dienoate. 2-Oxo-5-methyl-cis-muconate <=> 2-Hydroxy-cis-hex-2,4-dienoate + CO2 (R05374, EC 4.1.1.77). Catalysed by 2-oxo-3-hexenedioate decarboxylase: dmpH.
Step 12: 2-Hydroxy-cis-hex-2,4-dienoate => 4-Hydroxy-2-oxohexanoic acid. 2-Hydroxy-cis-hex-2,4-dienoate + H2O <=> 4-Hydroxy-2-oxohexanoic acid (R05864, EC 4.2.1.132). Catalysed by 2-oxopent-4-enoate/cis-2-oxohex-4-enoate hydratase: dmpE.
Step 13: 4-Hydroxy-2-oxohexanoic acid => Pyruvate + Propanal. Propanal + Pyruvate <=> 4-Hydroxy-2-oxohexanoic acid (R05298, EC 4.1.3.43). Catalysed by 4-hydroxy-2-oxovalerate/4-hydroxy-2-oxohexanoate aldolase: dmpG.
Step 14: Propanal <=> Propanoyl-CoA. Propanal + NAD+ + CoA <=> Propanoyl-CoA + NADH + H+ (R09097, EC 1.2.1.87). Catalysed by acetaldehyde/propanal dehydrogenase: H3L96_04780.

## Further reactions
- 2,3-Dihydroxytoluene => 2-Hydroxy-6-keto-2,4-heptadienoate. 2,3-Dihydroxytoluene + Oxygen <=> 2-Hydroxy-6-keto-2,4-heptadienoate (R04089, EC 1.13.11.2). Catalysed by catechol 2,3-dioxygenase: H3L96_04755.

## Modules complete in this genome
- Catechol meta-cleavage, catechol => acetyl-CoA / 4-methylcatechol => propanoyl-CoA (M00569)
